Peptidoglycan biosynthesis in Methylovulum psychrotolerans

Class: Cell wall biogenesis. Proteins placed by automatic annotation (unreviewed entries).

Member: D-alanine--D-alanine ligase (EC 6.3.2.4); UDP-N-acetylmuramate dehydrogenase (EC 1.3.1.98). Genes: ddl (AADEFJLK_03912, A0A2S5CHT1)
  2 D-alanine + ATP = D-alanyl-D-alanine + ADP + phosphate + H(+) [RHEA:11224]
  UDP-N-acetyl-alpha-D-muramate + NADP(+) = UDP-N-acetyl-3-O-(1-carboxyvinyl)-alpha-D-glucosamine + NADPH + H(+) [RHEA:12248]
Member: glutamate racemase (EC 5.1.1.3). Genes: murI (AADEFJLK_02409, A0A2S5CL51)
  L-glutamate = D-glutamate [RHEA:12813]
Member: UDP-N-acetylmuramoyl-L-alanine--D-glutamate ligase (EC 6.3.2.9). Genes: murD (AADEFJLK_03908, A0A2S5CHM9)
  UDP-N-acetyl-alpha-D-muramoyl-L-alanine + D-glutamate + ATP = UDP-N-acetyl-alpha-D-muramoyl-L-alanyl-D-glutamate + ADP + phosphate + H(+) [RHEA:16429]
Member: UDP-N-acetylglucosamine 1-carboxyvinyltransferase (EC 2.5.1.7). Genes: murA (AADEFJLK_03423, A0A2S5CJG9)
  phosphoenolpyruvate + UDP-N-acetyl-alpha-D-glucosamine = UDP-N-acetyl-3-O-(1-carboxyvinyl)-alpha-D-glucosamine + phosphate [RHEA:18681]
Member: UDP-N-acetylmuramate--L-alanine ligase (EC 6.3.2.8). Genes: murC (AADEFJLK_03911, A0A1Z4C022)
  UDP-N-acetyl-alpha-D-muramate + L-alanine + ATP = UDP-N-acetyl-alpha-D-muramoyl-L-alanine + ADP + phosphate + H(+) [RHEA:23372]
Member: UDP-N-acetylmuramoyl-L-alanyl-D-glutamate--2,6-diaminopimelate ligase (EC 6.3.2.13). Genes: murE (AADEFJLK_03905, A0A2S5CHM6)
  UDP-N-acetyl-alpha-D-muramoyl-L-alanyl-D-glutamate + meso-2,6-diaminopimelate + ATP = UDP-N-acetyl-alpha-D-muramoyl-L-alanyl-gamma-D-glutamyl-meso-2,6-diaminopimelate + ADP + phosphate + H(+) [RHEA:23676]
Member: peptidoglycan glycosyltransferase (EC 2.4.99.28). Genes: mrcB (AADEFJLK_03060, A0A1Z4BUY5), mrdB (AADEFJLK_01737, A0A1Z4BZP5), ftsW (AADEFJLK_03909, A0A1Z4C030), pbpC (AADEFJLK_04396, A0A2S5CGB0)
  [GlcNAc-(1->4)-Mur2Ac(oyl-L-Ala-gamma-D-Glu-L-Lys-D-Ala-D-Ala)](n)-di-trans,octa-cis-undecaprenyl diphosphate + beta-D-GlcNAc-(1->4)-Mur2Ac(oyl-L-Ala-gamma-D-Glu-L-Lys-D-Ala-D-Ala)-di-trans,octa-cis-undecaprenyl diphosphate = [GlcNAc-(1->4)-Mur2Ac(oyl-L-Ala-gamma-D-Glu-L-Lys-D-Ala-D-Ala)](n+1)-di-trans,octa-cis-undecaprenyl diphosphate + di-trans,octa-cis-undecaprenyl diphosphate + H(+) [RHEA:23708]
Member: UDP-N-acetylmuramoyl-tripeptide--D-alanyl-D-alanine ligase (EC 6.3.2.10). Genes: murF (AADEFJLK_03906, A0A2S5CHP2)
  D-alanyl-D-alanine + UDP-N-acetyl-alpha-D-muramoyl-L-alanyl-gamma-D-glutamyl-meso-2,6-diaminopimelate + ATP = UDP-N-acetyl-alpha-D-muramoyl-L-alanyl-gamma-D-glutamyl-meso-2,6-diaminopimeloyl-D-alanyl-D-alanine + ADP + phosphate + H(+) [RHEA:28374]
Member: phospho-N-acetylmuramoyl-pentapeptide-transferase (EC 2.7.8.13). Genes: mraY (AADEFJLK_03907, A0A1Z4C035)
  UDP-N-acetyl-alpha-D-muramoyl-L-alanyl-gamma-D-glutamyl-meso-2,6-diaminopimeloyl-D-alanyl-D-alanine + di-trans,octa-cis-undecaprenyl phosphate = di-trans,octa-cis-undecaprenyl diphospho-N-acetyl-alpha-D-muramoyl-L-alanyl-D-glutamyl-meso-2,6-diaminopimeloyl-D-alanyl-D-alanine + UMP [RHEA:28386]
Member: undecaprenyldiphospho-muramoylpentapeptide beta-N-acetylglucosaminyltransferase (EC 2.4.1.227). Genes: murG (AADEFJLK_03910, A0A1Z4C001)
  di-trans,octa-cis-undecaprenyl diphospho-N-acetyl-alpha-D-muramoyl-L-alanyl-D-glutamyl-meso-2,6-diaminopimeloyl-D-alanyl-D-alanine + UDP-N-acetyl-alpha-D-glucosamine = di-trans,octa-cis-undecaprenyl diphospho-[N-acetyl-alpha-D-glucosaminyl-(1->4)]-N-acetyl-alpha-D-muramoyl-L-alanyl-D-glutamyl-meso-2,6-diaminopimeloyl-D-alanyl-D-alanine + UDP + H(+) [RHEA:31227]
Other members. Genes: AADEFJLK_01231 (A0A1Z4BTN3), AADEFJLK_02641 (A0A1Z4BWZ3), AADEFJLK_01740 (A0A1Z4BZQ2), ftsI (AADEFJLK_03904, A0A2S5CHQ0), mrdA (AADEFJLK_03261, A0A2S5CJ74), AADEFJLK_02488 (A0A2S5CLC5), erfK (AADEFJLK_02352, A0A2S5CMT1), AADEFJLK_01934 (A0A2S5CNY8), mviN (AADEFJLK_01526, A0A2S5CQ47), ybiS (AADEFJLK_00492, A0A2S5CRU2)
